Branched-chain amino acid catabolism

Organism: Schizosaccharomyces pombe
Source: Reactome R-SPO-70895; GO: branched-chain amino acid catabolic process (GO:0009083)

Inferred computationally, by protein orthology, from the curated human pathway; names of forms and residue numbers follow that pathway's proteins.

Part of: Amino acid and derivative metabolism

References, PMID: 30485760

Steps (the source gives no order; links and order are inferred where one step's product is used by another):

Step 1. leu, ile, or val + alpha-ketoglutarate <=> a-ketoisocaproate, a-keto-b-methylvalerate, or a-ketoisovalerate + glutamate [BCAT2]
Inputs: 2OG + Leu, Ile, Val
Outputs: Glu + BCAAs
Location: mitochondrial matrix
Catalysed by: BCAT2 dimer, branched-chain-amino-acid:2-oxoglutarate transaminase activity (EC 2.6.1.42)
Where:
  2OG = 2-oxoglutarate(2-)
  Leu, Ile, Val = any of L-Leu, L-Ile, L-Val
  L-Leu = L-leucine zwitterion
  L-Ile = L-isoleucine zwitterion
  L-Val = L-valine zwitterion
  Glu = L-glutamate(1-)
  BCAAs = any of KIC, KMVA, KIV
  KIC = 4-methyl-2-oxopentanoate
  KMVA = (S)-3-methyl-2-oxovalerate
  KIV = 3-methyl-2-oxobutanoate
  BCAT2 dimer = complex of 2 eca39(28-392) {N6-pyridoxal phosphate-L-lysine at 229}
References, PMID: 11264579, 9165094, 12269802
Leads to: step 2

Step 2. a-ketoisocaproate, a-keto-b-methylvalerate, or a-ketoisovalerate + glutamate <=> leu, ile, or val + alpha-ketoglutarate [BCAT2]
Inputs: Glu + BCAAs
Outputs: 2OG + Leu, Ile, Val
Location: mitochondrial matrix
Catalysed by: BCAT2 dimer, branched-chain-amino-acid:2-oxoglutarate transaminase activity (EC 2.6.1.42)
References, PMID: 11264579, 9165094, 12269802
Leads to: step 1

Step 3. 2-oxoglutarate + L-valine => 3-methyl-2-oxobutanoate + L-glutamate
Inputs: 2OG + Leu, Ile, Val
Outputs: L-Glu + KIC,KMVA,KIV
Location: cytosol
Catalysed by: BCAT1 dimer, branched-chain-amino-acid:2-oxoglutarate transaminase activity (EC 2.6.1.42)
Where:
  L-Glu = L-glutamate(1-)
  KIC,KMVA,KIV = any of KIC, KMVA, KIV
  BCAT1 dimer = complex of 2 eca39(1-386) {N6-pyridoxal phosphate-L-lysine at 222}
References, PMID: 16141215
Leads to: step 4

Step 4. a-ketoisocaproate, a-keto-b-methylvalerate, or a-ketoisovalerate + glutamate <=> leu, ile, or val + alpha-ketoglutarate [BCAT1]
Inputs: L-Glu + KIC,KMVA,KIV
Outputs: 2OG + Leu, Ile, Val
Location: cytosol
Catalysed by: BCAT1 dimer, branched-chain-amino-acid:2-oxoglutarate transaminase activity (EC 2.6.1.42)
References, PMID: 16141215
Leads to: step 3

Step 5. beta-hydroxyisobutyryl-CoA + H2O => beta-hydroxyisobutyrate + CoA
Inputs: H2O + bHIB-CoA
Outputs: H+ + CoA + bHIBA
Location: mitochondrial matrix
Catalysed by: HIBCH (snr1), 3-hydroxyisobutyryl-CoA hydrolase activity (EC 3.1.2.4)
Where:
  bHIB-CoA = (S)-3-hydroxyisobutyryl-CoA(4-)
  CoA = coenzyme A(4-)
  bHIBA = (S)-3-hydroxyisobutyrate
References, PMID: 8824301

Participating genes (2): eca39, snr1